# Toll-like receptor signaling pathway - Lynx rufus (bobcat)
KEGG pathway lruf04620
Organism: Lynx rufus (bobcat) (Eukaryotes > Animals > Mammals > Carnivora)
The steps and any description are KEGG's general ones. This genome's genes are matched to them by orthology.
Class: Organismal Systems > Immune system

[Interactions and regulation (reference wiring, genes placed by orthology)]
* TLR1 binds TLR2.
* TLR2 activates RAC1 and the complex of MYD88 + TOLLIP + TIRAP.
* RAC1 activates PIK3CD group (PIK3CD, PIK3CB, PIK3CA, PIK3R3, PIK3R1, PIK3R2).
* PIK3CD group indirectly activates AKT3/AKT2/AKT1.
* AKT3/AKT2/AKT1 indirectly activates NFKB1/RELA.
* NFKB1/RELA induces expression of TNF, IL1B, IL6, IL12A/IL12B, CXCL8, CCL5, 124513105 [CCL3]/124513107 [CCL3]/124513108 [CCL3] and 124513109 [CCL4].
* LY96 binds TLR4.
* TLR4 activates MYD88 and TICAM2.
* TICAM2 activates TICAM1.
* TICAM1 activates TRAF3 and the complex of TRAF6 + RIPK1.
* The complex of TRAF6 + RIPK1 activates MAP3K7.
* MAP3K7 activates IKBKB, MAP2K3/MAP2K6 and MAP2K4/MAP2K7 by phosphorylation.
* IKBKB phosphorylates NFKBIA.
* NFKBIA inhibits NFKB1/RELA.
* MAP2K4/MAP2K7 phosphorylates MAPK8/MAPK9/MAPK10.
* MAPK8/MAPK9/MAPK10 phosphorylates FOS/JUN.
* FOS/JUN induces expression of TNF, IL1B, IL6, IL12A/IL12B, CXCL8, CCL5, 124513105 [CCL3]/124513107 [CCL3]/124513108 [CCL3] and 124513109 [CCL4].
* MAP2K3/MAP2K6 phosphorylates MAPK12 group (MAPK12, MAPK11, MAPK14, MAPK13).
* MAPK12 group activates FOS/JUN.
* TRAF3 activates the complex of TBK1 + IKBKE.
* The complex of TBK1 + IKBKE activates IRF7 and IRF3 by phosphorylation.
* IRF7 induces expression of 124524295 [IFNA] group (124524295 [IFNA], 124525665 [IFNA], 124525682 [IFNA], 124525697 [IFNA], 124525706 [IFNA], 124525727 [IFNA]) and 124525672 [IFNB].
* IRF3 induces expression of CD40, CD80, CD86, 124525672 [IFNB], CXCL10, CXCL11 and CXCL9.
* MYD88 activates the complex of IRAK1 + IRAK4 and FADD.
* FADD activates CASP8.
* The complex of IRAK1 + IRAK4 activates TRAF6.
* TRAF6 activates MAP3K7 and IRF5.
* IRF5 induces expression of TNF, IL1B, IL6, IL12A/IL12B, CXCL8, CCL5, 124513105 [CCL3]/124513107 [CCL3]/124513108 [CCL3], 124524295 [IFNA] group and 124525672 [IFNB].
* IRF5 is linked to 124513109 [CCL4] (relation type not given).
* TLR6 binds TLR2.
* CD14 activates TLR4.
* The complex of MYD88 + TIRAP activates TRAF6.
* TAB1 binds TAB2 and MAP3K7.
* The complex of IKBKB + CHUK + IKBKG activates NFKB1.
* TLR5 activates MYD88.
* RIPK1 inhibits TRAF6.
* MAP3K8 inhibits NFKB1.
* MAP3K8 phosphorylates MAP2K1/MAP2K2.
* MAP2K1/MAP2K2 phosphorylates MAPK3/MAPK1.
* MAPK3/MAPK1 activates FOS/JUN.
* TLR9 activates MYD88.
* MYD88 activates IRAK1.
* TLR3 activates TICAM1.
* TLR7/TLR8 binds MYD88.
* IRAK4 binds TRAF6.
* IRAK4 activates IRAK1 by phosphorylation.
* IRAK1 activates IRF7 by phosphorylation.
* TRAF6 activates IRF7 by phosphorylation.
* SPP1 activates IRF7.
* CHUK phosphorylates IRF7.
* 124524295 [IFNA] group activates IFNAR1/IFNAR2.
* IFNAR1/IFNAR2 activates JAK1 and TYK2.
* TYK2 activates the complex of IRF9 + STAT2 + STAT1.
* The complex of IRF9 + STAT2 + STAT1 induces expression of CXCL10 and CXCL11.
* JAK1 activates the complex of IRF9 + STAT2 + STAT1.
* 124525672 [IFNB] activates IFNAR1/IFNAR2.
* STAT1 induces expression of CXCL9.

[Genes]
* PIK3CD (124514827): phosphatidylinositol-4,5-bisphosphate 3-kinase catalytic subunit alpha/beta/delta [K00922; EC 2.7.1.153]
* PIK3CB (124525968): phosphatidylinositol-4,5-bisphosphate 3-kinase catalytic subunit alpha/beta/delta [K00922; EC 2.7.1.153]
* PIK3CA (124527077): phosphatidylinositol-4,5-bisphosphate 3-kinase catalytic subunit alpha/beta/delta [K00922; EC 2.7.1.153]
* CTSK (124516160): cathepsin K [K01371; EC 3.4.22.38]
* FADD (124505197): FAS-associated death domain protein [K02373]
* NFKB1 (124520800): nuclear factor NF-kappa-B p105 subunit [K02580]
* PIK3R3 (124514527): phosphoinositide-3-kinase regulatory subunit alpha/beta/delta [K02649]
* PIK3R1 (124517840): phosphoinositide-3-kinase regulatory subunit alpha/beta/delta [K02649]
* PIK3R2 (124523730): phosphoinositide-3-kinase regulatory subunit alpha/beta/delta [K02649]
* RIPK1 (124529310): receptor-interacting serine/threonine-protein kinase 1-like [K02861; EC 2.7.11.1]
* TNF (124528979): tumor necrosis factor superfamily, member 2 [K03156]
* CD40 (124504027): tumor necrosis factor receptor superfamily member 5 [K03160]
* TRAF3 (124512500): TNF receptor-associated factor 3 [K03174]
* TRAF6 (124505383): TNF receptor-associated factor 6 [K03175; EC 2.3.2.27]
* MAP2K1 (124508471): dual specificity mitogen-activated protein kinase kinase 1 [K04368; EC 2.7.12.2]
* MAP2K2 (124524782): dual specificity mitogen-activated protein kinase kinase 2 isoform X1 [K04369; EC 2.7.12.2]
* MAPK3 (124517731): mitogen-activated protein kinase 3 isoform X1 [K04371; EC 2.7.11.24]
* MAPK1 (124519861): mitogen-activated protein kinase 1 [K04371; EC 2.7.11.24]
* FOS (124512631): proto-oncogene protein c-fos [K04379]
* CD14 (124516555): monocyte differentiation antigen CD14 [K04391]
* RAC1 (124519305): Ras-related C3 botulinum toxin substrate 1 [K04392]
* CASP8 (124515468): caspase 8 [K04398; EC 3.4.22.61]
* TAB1 (124501060): TAK1-binding protein 1 [K04403]
* TAB2 (124528760): TAK1-binding protein 2 [K04404]
* MAP3K8 (124501424): mitogen-activated protein kinase kinase kinase 8 [K04415; EC 2.7.11.25]
* MAP3K7 (124528290): mitogen-activated protein kinase kinase kinase 7 isoform X1 [K04427; EC 2.7.11.25]
* MAP2K4 (124519495): dual specificity mitogen-activated protein kinase kinase 4 [K04430; EC 2.7.12.2]
* MAP2K7 (124523965): dual specificity mitogen-activated protein kinase kinase 7 isoform X1 [K04431; EC 2.7.12.2]
* MAP2K3 (124519494): dual specificity mitogen-activated protein kinase kinase 3 isoform X1 [K04432; EC 2.7.12.2]
* MAP2K6 (124513476): dual specificity mitogen-activated protein kinase kinase 6 [K04433; EC 2.7.12.2]
* MAPK8 (124506951): mitogen-activated protein kinase 8 isoform X1 [K04440; EC 2.7.11.24]
* MAPK9 (124514653): mitogen-activated protein kinase 9 isoform X1 [K04440; EC 2.7.11.24]
* MAPK10 (124520648): mitogen-activated protein kinase 10 isoform X1 [K04440; EC 2.7.11.24]
* MAPK12 (124501588): mitogen-activated protein kinase 12 [K04441; EC 2.7.11.24]
* MAPK11 (124502315): mitogen-activated protein kinase 11 isoform X1 [K04441; EC 2.7.11.24]
* MAPK14 (124528014): mitogen-activated protein kinase 14 isoform X1 [K04441; EC 2.7.11.24]
* MAPK13 (124528088): mitogen-activated protein kinase 13 isoform X1 [K04441; EC 2.7.11.24]
* JUN (124516273): transcription factor AP-1 [K04448]
* AKT3 (124510270): RAC-gamma serine/threonine-protein kinase isoform X1 [K04456; EC 2.7.11.1]
* AKT2 (124511119): RAC-beta serine/threonine-protein kinase [K04456; EC 2.7.11.1]
* AKT1 (124512474): RAC-alpha serine/threonine-protein kinase [K04456; EC 2.7.11.1]
* CHUK (124507057): inhibitor of nuclear factor kappa-B kinase subunit alpha isoform X1 [K04467; EC 2.7.11.10]
* IL1B (124503033): interleukin 1 beta [K04519]
* IRF9 (124508844): interferon regulatory factor 9 [K04693]
* MYD88 (124526006): myeloid differentiation primary response protein MyD88 [K04729]
* IRAK1 (124525860): interleukin-1 receptor-associated kinase 1-like isoform X1 [K04730; EC 2.7.11.1]
* IRAK4 (124501320): interleukin-1 receptor-associated kinase 4 isoform X1 [K04733; EC 2.7.11.1]
* NFKBIA (124508912): NF-kappa-B inhibitor alpha [K04734]
* RELA (124504954): transcription factor p65 [K04735]
* IFNAR1 (124527044): interferon receptor 1 [K05130]
* IFNAR2 (124525951): interferon receptor 2 [K05131]
* TLR1 (124520636): toll-like receptor 1 [K05398]
* 124504198: lipopolysaccharide-binding protein [K05399]
* 124504204: lipopolysaccharide-binding protein [K05399]
* LY96 (124507727): lymphocyte antigen 96 [K05400]
* TLR3 (124520581): toll-like receptor 3 [K05401]
* TOLLIP (124527518): toll-interacting protein [K05402]
* TIRAP (124505835): toll-interleukin 1 receptor (TIR) domain-containing adaptor protein [K05403]
* TLR7 (124509347): toll-like receptor 7 [K05404]
* IL6 (124524718): interleukin 6 [K05405]
* IL12A (124526682): interleukin 12A [K05406]
* 124513105: C-C motif chemokine 4-like [K05408]
* 124513107: C-C motif chemokine 3-like [K05408]
* 124513108: C-C motif chemokine 3 [K05408]
* TICAM2 (124515056): TRIF-related adaptor molecule [K05409]
* TBK1 (124501448): serine/threonine-protein kinase TBK1 isoform X1 [K05410; EC 2.7.11.10]
* IRF3 (124510901): interferon regulatory factor 3 [K05411]
* CD80 (124526384): CD80 antigen [K05412]
* CD86 (124526400): CD86 antigen [K05413]
* 124524295: interferon alpha [K05414]
* 124525665: interferon alpha [K05414]
* 124525682: interferon alpha [K05414]
* 124525697: interferon alpha [K05414]
* 124525706: interferon alpha [K05414]
* 124525727: interferon alpha [K05414]
* 124525672: interferon beta [K05415]
* CXCL9 (124520958): C-X-C motif chemokine 9-like [K05416]
* IL12B (124520689): interleukin 12B [K05425]
* TICAM1 (124524270): toll-like receptor adapter molecule 1 [K05842]
* SPP1 (124520333): secreted phosphoprotein 1 [K06250]
* IKBKB (124521298): inhibitor of nuclear factor kappa-B kinase subunit beta isoform X1 [K07209; EC 2.7.11.10]
* IKBKG (124525847): NF-kappa-B essential modulator isoform X1 [K07210]
* IKBKE (124509964): inhibitor of nuclear factor kappa-B kinase subunit epsilon isoform X1 [K07211; EC 2.7.11.10]
* IRF5 (124525096): interferon regulatory factor 5 [K09446]
* IRF7 (124527563): interferon regulatory factor 7-like isoform X1 [K09447]
* CXCL8 (124520198): interleukin 8 [K10030]
* TLR2 (124520186): toll-like receptor 2 [K10159]
* TLR4 (124503507): toll-like receptor 4 [K10160]
* TLR9 (124523698): toll-like receptor 9 [K10161]
* TLR5 (124510326): toll-like receptor 5 [K10168]
* TLR6 (124520634): toll-like receptor 6 [K10169]
* TLR8 (124509349): toll-like receptor 8 [K10170]
* JAK1 (124515396): tyrosine-protein kinase JAK1 [K11217; EC 2.7.10.2]
* TYK2 (124524613): non-receptor tyrosine-protein kinase TYK2-like [K11219; EC 2.7.10.2]
* STAT1 (124515343): signal transducer and activator of transcription 1 [K11220]
* STAT2 (124501367): signal transducer and activator of transcription 2 [K11221]
* CCL5 (124513333): C-C motif chemokine 5 [K12499]
* CXCL10 (124520517): C-X-C motif chemokine 10-like [K12671]
* CXCL11 (124519906): C-X-C motif chemokine 11 isoform X1 [K12672]
* 124513109: C-C motif chemokine 4 [K12964]
